KBase model GCF_000828715.1: Phenylalanine metabolism
Organism: Winogradskyella sp. PG-2
4 reactions and 5 genes.
The model file names no subsystems; reactions are grouped by the subsystem or pathway that their identifiers have in BiGG, VMH, KEGG or MetaCyc, so a group may be only a fragment of its pathway.

- L-Phenylalanine + H+ → CO2 + Phenethylamine in the cytosol. L-phenylalanine carboxy-lyase (phenylethylamine-forming) (EC 4.1.1.28, 4.1.1.53), encoded by WPG_RS09835.
- NAD + 4 H+ + (3S)-3-Hydroxyadipyl-CoA ⇌ NADH + 3-Oxoadipyl-CoA in the cytosol. (S)-3-hydroxyacyl-CoA:NAD+ oxidoreductase (EC 1.1.1.157, 1.1.1.35), encoded by WPG_RS12480.
- 2-Oxoglutarate + L-Phenylalanine ⇌ L-Glutamate + Phenylpyruvate in the cytosol. L-Phenylalanine:2-oxoglutarate aminotransferase (EC 2.6.1.1, 2.6.1.5, 2.6.1.57), encoded by WPG_RS03555 or WPG_RS15470.
- O2 + Phenylpyruvate → CO2 + 2-Hydroxyphenylacetate in the cytosol. Phenylpyruvate:oxygen oxidoreductase (hydroxylating,decarboxylating) (EC 1.13.11.27), encoded by WPG_RS07770.